Organism: Mola mola. Proteins placed by automatic annotation (unreviewed entries).

Member: trimethyllysine dioxygenase (EC 1.14.11.8). Genes: ENSMMOG00000007820.1 (A0A3Q3W740)
  N(6),N(6),N(6)-trimethyl-L-lysine + 2-oxoglutarate + O2 = (3S)-3-hydroxy-N(6),N(6),N(6)-trimethyl-L-lysine + succinate + CO2 [RHEA:14181]
Member: gamma-butyrobetaine dioxygenase (EC 1.14.11.1). Genes: ENSMMOG00000006492.1 (A0A3Q3WHU3)
  4-(trimethylamino)butanoate + 2-oxoglutarate + O2 = carnitine + succinate + CO2 [RHEA:24028]
Other members. Genes: ENSMMOG00000006492.1 (A0A3Q3W2Y9)

Pathway: carnitine biosynthesis (amine and polyamine biosynthesis) in Mola mola.
